Organism: Heterobasidion irregulare TC 32-1. Proteins placed by automatic annotation (unreviewed entries).

Sub-pathway: GMP from XMP (L-Gln route)
Step 1 of 1: GMP synthase (glutamine-hydrolyzing) (EC 6.3.5.2). Genes: HETIRDRAFT_444674 (W4KC61)
  XMP + L-glutamine + ATP + H2O = GMP + L-glutamate + AMP + diphosphate + 2 H(+) [RHEA:11680]

Pathway: GMP biosynthesis (purine metabolism) in Heterobasidion irregulare TC 32-1.
